One subsystem of EMBL GEMs Microvirga lotononidis WSM3557, a genome-scale metabolic model of Microvirga lotononidis WSM3557: 19 reactions and 29 genes.
The model file names no subsystems; reactions are grouped by the subsystem or pathway that their identifiers have in BiGG, VMH, KEGG or MetaCyc, so a group may be only a fragment of its pathway.

- D-Erythrose 4-phosphate + H2O + Phosphoenolpyruvate → 2-Dehydro-3-deoxy-D-arabino-heptonate 7-phosphate + Phosphate in the cytosol. 3-deoxy-D-arabino-heptulosonate 7-phosphate synthetase (EC 2.5.1.54), encoded by WP_009490855.1.
- 2-Dehydro-3-deoxy-D-arabino-heptonate 7-phosphate → 3-Dehydroquinate + Phosphate in the cytosol. 3-dehydroquinate synthase (EC 4.2.3.4), encoded by WP_009493320.1.
- 3-Dehydroquinate → 3-Dehydroshikimate + H2O in the cytosol. 3-dehydroquinate dehydratase, irreversible (EC 4.2.1.10), encoded by WP_009490931.1 or WP_009491175.1 or WP_009764643.1.
- 3-Dehydroshikimate + H+ + NADPH ⇌ NADP+ + Shikimate in the cytosol. Shikimate dehydrogenase (EC 1.1.1.282), encoded by WP_009490665.1 or WP_009764644.1.
- ATP + Shikimate → ADP + H+ + Shikimate 5-phosphate in the cytosol. Shikimate kinase (EC 2.7.1.71), encoded by WP_009493319.1.
- Phosphoenolpyruvate + Shikimate 5-phosphate ⇌ 5-O-(1-Carboxyvinyl)-3-phosphoshikimate + Phosphate in the cytosol. 3-phosphoshikimate 1-carboxyvinyltransferase (EC 2.5.1.19), encoded by WP_009763477.1.
- 5-O-(1-Carboxyvinyl)-3-phosphoshikimate → Chorismate + Phosphate in the cytosol. Chorismate synthase (EC 4.2.3.5), encoded by WP_009764816.1.
- Chorismate + L-Glutamine → Anthranilate + L-Glutamate + H+ + Pyruvate in the cytosol. Anthranilate synthase (EC 4.1.3.27), encoded by WP_009489045.1 or WP_009493374.1 or (WP_009489045.1 and WP_009491163.1).
- Anthranilate + 5-Phospho-alpha-D-ribose 1-diphosphate → Diphosphate + N-(5-Phospho-D-ribosyl)anthranilate in the cytosol. Anthranilate phosphoribosyltransferase (EC 2.4.2.18), encoded by WP_009489045.1 or WP_009491161.1.
- N-(5-Phospho-D-ribosyl)anthranilate → 1-(2-Carboxyphenylamino)-1-deoxy-D-ribulose 5-phosphate in the cytosol. Phosphoribosylanthranilate isomerase (irreversible) (EC 5.3.1.24), encoded by WP_009490457.1.
- 1-(2-Carboxyphenylamino)-1-deoxy-D-ribulose 5-phosphate + H+ → C'-(3-Indolyl)-glycerol 3-phosphate + CO2 + H2O in the cytosol. Indole-3-glycerol-phosphate synthase (EC 4.1.1.48), encoded by WP_009491160.1.
- C'-(3-Indolyl)-glycerol 3-phosphate + L-Serine → Glyceraldehyde 3-phosphate + H2O + L-Tryptophan in the cytosol. Tryptophan synthase (indoleglycerol phosphate) (EC 4.2.1.20), encoded by WP_009490453.1 and WP_009490455.1.
- C'-(3-Indolyl)-glycerol 3-phosphate → Glyceraldehyde 3-phosphate + Indole in the cytosol. Tryptophan synthase (indoleglycerol phosphate) (EC 4.2.1.20), encoded by WP_009490453.1.
- Indole + L-Serine → H2O + L-Tryptophan in the cytosol. Tryptophan synthase (indole) (EC 4.2.1.20), encoded by WP_009490455.1.
- 2-Oxoglutarate + L-Phenylalanine ⇌ L-Glutamate + Phenylpyruvate in the cytosol. Phenylalanine transaminase (EC 2.6.1.9), encoded by WP_009490756.1 or WP_009491023.1 or WP_009491362.1 or WP_009493311.1 or WP_009493990.1 or WP_009494605.1 or WP_009763357.1 or WP_009764177.1 or WP_009764602.1.
- 2-Oxoglutarate + L-Tyrosine ⇌ 3-(4-Hydroxyphenyl)pyruvate + L-Glutamate in the cytosol. Tyrosine transaminase (EC 2.6.1.1, 2.6.1.5, 2.6.1.57), encoded by WP_009490756.1 or WP_009491023.1 or WP_009491362.1 or WP_009493311.1 or WP_009763357.1 or WP_009764177.1 or WP_009764602.1.
- Chorismate → Prephenate in the cytosol. Chorismate mutase (EC 5.4.99.5), no gene assigned.
- NAD+ + Prephenate → 3-(4-Hydroxyphenyl)pyruvate + CO2 + NADH in the cytosol. Prephenate dehydrogenase (EC 1.3.1.12), encoded by WP_009493310.1 or WP_009763477.1.
- H+ + Prephenate → CO2 + H2O + Phenylpyruvate in the cytosol. Prephenate dehydratase (EC 4.2.1.91), encoded by WP_085985179.1.

Subsystem: Tyrosine, Tryptophan, and Phenylalanine Metabolism